Organism: Podarcis muralis. Proteins placed by automatic annotation (unreviewed entries).

Sub-pathway: AMP from adenine
Step 1 of 1: adenine phosphoribosyltransferase (EC 2.4.2.7). Genes: APRT (A0A670IWU1)
  AMP + diphosphate = 5-phospho-alpha-D-ribose 1-diphosphate + adenine [RHEA:16609]

Sub-pathway: AMP from adenosine
Step 1 of 1: adenosine kinase (EC 2.7.1.20). Genes: ADK (A0A670HSV5)
  adenosine + ATP = AMP + ADP + H(+) [RHEA:20824]

Pathway: AMP biosynthesis via salvage pathway (purine metabolism) in Podarcis muralis.
